A KEGG organism pathway
Organism: Hetaerina americana (American ruby spot damselfly) (Eukaryotes > Animals > Insects > other Insecta)
The steps and any description are KEGG's general ones. This genome's genes are matched to them by orthology.

Reaction sequence 1:
1. Acetyl-CoA <=> Acetoacetyl-CoA. 2 Acetyl-CoA <=> CoA + Acetoacetyl-CoA (R00238, EC 2.3.1.9). Catalysed by acetyl-CoA C-acetyltransferase: Acat1 (139690500), Acat2 (139693630).
2. Acetoacetyl-CoA + Acetyl-CoA => (S)-3-Hydroxy-3-methylglutaryl-CoA. (S)-3-Hydroxy-3-methylglutaryl-CoA + CoA <=> Acetyl-CoA + H2O + Acetoacetyl-CoA (R01978, EC 2.3.3.10). Catalysed by hydroxymethylglutaryl-CoA synthase: 139687021, 139698095.
3. (S)-3-Hydroxy-3-methylglutaryl-CoA => (R)-Mevalonate. (R)-Mevalonate + CoA + 2 NADP+ <=> (S)-3-Hydroxy-3-methylglutaryl-CoA + 2 NADPH + 2 H+ (R02082, EC 1.1.1.34). Catalysed by hydroxymethylglutaryl-CoA reductase (NADPH): Hmgcr (139686034).
4. (R)-Mevalonate => (R)-5-Phosphomevalonate. ATP + (R)-Mevalonate <=> ADP + (R)-5-Phosphomevalonate (R02245, EC 2.7.1.36). Catalysed by mevalonate kinase: Mvk (139694001).
5. (R)-5-Phosphomevalonate => (R)-5-Diphosphomevalonate. ATP + (R)-5-Phosphomevalonate <=> ADP + (R)-5-Diphosphomevalonate (R03245, EC 2.7.4.2). Catalysed by phosphomevalonate kinase: Pmvk (139695480).
6. (R)-5-Diphosphomevalonate => Isopentenyl diphosphate. ATP + (R)-5-Diphosphomevalonate <=> ADP + Orthophosphate + Isopentenyl diphosphate + CO2 (R01121, EC 4.1.1.33). Catalysed by diphosphomevalonate decarboxylase: Mvd (139690378).
7. Isopentenyl diphosphate <=> Dimethylallyl diphosphate (R01123, EC 5.3.3.2). Catalysed by isopentenyl-diphosphate Delta-isomerase: Idi (139687923).

Reaction sequence 2:
1. Dimethylallyl diphosphate + Isopentenyl diphosphate => Geranyl diphosphate. Dimethylallyl diphosphate + Isopentenyl diphosphate <=> Diphosphate + Geranyl diphosphate (R01658, EC 2.5.1.1). Catalysed by farnesyl diphosphate synthase: 139686327, 139700001; geranylgeranyl diphosphate synthase, type III: qm (139697305).
2. Geranyl diphosphate + Isopentenyl diphosphate => trans,trans-Farnesyl diphosphate. Geranyl diphosphate + Isopentenyl diphosphate <=> Diphosphate + trans,trans-Farnesyl diphosphate (R02003, EC 2.5.1.10). Catalysed by farnesyl diphosphate synthase: 139686327, 139700001; geranylgeranyl diphosphate synthase, type III: qm.
3. trans,trans-Farnesyl diphosphate + Isopentenyl diphosphate => Geranylgeranyl diphosphate. trans,trans-Farnesyl diphosphate + Isopentenyl diphosphate <=> Diphosphate + Geranylgeranyl diphosphate (R02061, EC 2.5.1.29). Catalysed by geranylgeranyl diphosphate synthase, type III: qm.

Further reactions:
- trans,trans-Farnesyl diphosphate => ditrans,polycis-Polyprenyl diphosphate. trans,trans-Farnesyl diphosphate + n Isopentenyl diphosphate <=> ditrans,polycis-Polyprenyl diphosphate + n Diphosphate (R05556, EC 2.5.1.87). Catalysed by ditrans,polycis-polyprenyl diphosphate synthase: Dhdds (139691095); dehydrodolichyl diphosphate syntase complex subunit NUS1: Tango14 (139691464).
- (2E,6E)-Farnesol <=> 2-trans,6-trans-Farnesal. (2E,6E)-Farnesol + NADP+ <=> 2-trans,6-trans-Farnesal + NADPH + H+ (R03264, EC 1.1.1.216). Catalysed by NADP+-dependent farnesol dehydrogenase: 139688548, 139693340, 139697693, 139700715, 139700724, 139700826.
- trans,trans-Farnesyl diphosphate => all-trans-Decaprenyl diphosphate. trans,trans-Farnesyl diphosphate + 7 Isopentenyl diphosphate <=> all-trans-Decaprenyl diphosphate + 7 Diphosphate (R09249, EC 2.5.1.91). Catalysed by decaprenyl-diphosphate synthase subunit 1: qless (139698269); decaprenyl-diphosphate synthase subunit 2: Pdss2 (139687326).
- trans,trans-Farnesyl diphosphate => S-Farnesyl protein. trans,trans-Farnesyl diphosphate + Protein-cysteine <=> S-Farnesyl protein + Diphosphate (R09844, EC 2.5.1.58). Catalysed by protein farnesyltransferase subunit beta: Fntb (139698953); protein farnesyltransferase/geranylgeranyltransferase type-1 subunit alpha: Fnta (139694236).
- S-Farnesyl protein => Protein C-terminal S-farnesyl-L-cysteine. S-Farnesyl protein + H2O <=> Protein C-terminal S-farnesyl-L-cysteine + Peptide (R09845, EC 3.4.24.84). Catalysed by STE24 endopeptidase: 139688309; intramembrane prenyl-peptidase: Sras (139698843).
- Protein C-terminal S-farnesyl-L-cysteine => Protein C-terminal S-farnesyl-L-cysteine methyl ester. S-Adenosyl-L-methionine + Protein C-terminal S-farnesyl-L-cysteine <=> S-Adenosyl-L-homocysteine + Protein C-terminal S-farnesyl-L-cysteine methyl ester (R04496, EC 2.1.1.100). Catalysed by protein-S-isoprenylcysteine O-methyltransferase: Icmt (139696434).
- Farnesylcysteine => 2-trans,6-trans-Farnesal. Farnesylcysteine + Oxygen + H2O <=> 2-trans,6-trans-Farnesal + L-Cysteine + Hydrogen peroxide (R09562, EC 1.8.3.5, 1.8.3.6). Catalysed by prenylcysteine oxidase / farnesylcysteine lyase: 139697628.

This pathway is Terpenoid backbone biosynthesis - Hetaerina americana (American ruby spot damselfly).
KEGG pathway hamr00900
Class: Metabolism > Metabolism of terpenoids and polyketides

Modules complete in this genome:
- C10-C20 isoprenoid biosynthesis, non-plant eukaryotes (M00367)
- C5 isoprenoid biosynthesis, mevalonate pathway (M00095)
